MapMan bin: Lipid metabolism > phytosterol biosynthesis > plant sterol pathway > obtusifoliol 14-alpha demethylase
Species: Zoysia japonica ssp. nagirizaki
Database: MapMan bin assignment (PLAZA 5.0)
Identifier: 5.5.1.2
Parent bin: Lipid metabolism > phytosterol biosynthesis > plant sterol pathway

Genes assigned to this bin (4):
Zjn_sc00087.1.g00100.1.am.mk, Zjn_sc00087.1.g00930.1.sm.mkhc, Zjn_sc00094.1.g00130.1.am.mkhc, Zjn_sc00094.1.g01380.1.am.mk
